Phosphatidylcholine biosynthesis in Electrophorus electricus

Class: Phospholipid metabolism. Proteins placed by automatic annotation (unreviewed entries).

Sub-pathway: phosphatidylcholine from phosphocholine
Step 1 of 2: choline-phosphate cytidylyltransferase (EC 2.7.7.15). Genes: pcyt1ba (A0A4W4EZF3), pcyt1aa (A0A4W4FAP9), pcyt1bb (A0A4W4H220), pcyt1ab (A0A4W4HFW9)
  phosphocholine + CTP + H(+) = CDP-choline + diphosphate [RHEA:18997]

Not placed at a step:
Member: phosphatidylethanolamine N-methyltransferase (EC 2.1.1.17); phosphatidyl-N-methylethanolamine N-methyltransferase (EC 2.1.1.71). Genes: PEMT (A0A4W4DZV5)
  a 1,2-diacyl-sn-glycero-3-phosphoethanolamine + S-adenosyl-L-methionine = a 1,2-diacyl-sn-glycero-3-phospho-N-methylethanolamine + S-adenosyl-L-homocysteine + H(+) [RHEA:11164]
  a 1,2-diacyl-sn-glycero-3-phospho-N-methylethanolamine + S-adenosyl-L-methionine = a 1,2-diacyl-sn-glycero-3-phospho-N,N-dimethylethanolamine + S-adenosyl-L-homocysteine + H(+) [RHEA:32735]
  a 1,2-diacyl-sn-glycero-3-phospho-N,N-dimethylethanolamine + S-adenosyl-L-methionine = a 1,2-diacyl-sn-glycero-3-phosphocholine + S-adenosyl-L-homocysteine + H(+) [RHEA:32739]
  1,2-di-(9Z-octadecenoyl)-sn-glycero-3-phospho-N,N-dimethylethanolamine + S-adenosyl-L-methionine = 1,2-di-(9Z-octadecenoyl)-sn-glycero-3-phosphocholine + S-adenosyl-L-homocysteine + H(+) [RHEA:70623]
  1-hexadecanoyl-2-(4Z,7Z,10Z,13Z,16Z,19Z-docosahexaenoyl)-sn-glycero-3-phospho-N,N-dimethylethanolamine + S-adenosyl-L-methionine = 1-hexadecanoyl-2-(4Z,7Z,10Z,13Z,16Z,19Z-docosahexaenoyl)-sn-glycero-3-phosphocholine + S-adenosyl-L-homocysteine + H(+) [RHEA:70771]
  1,2-di-(9Z,12Z,15Z-octadecatrienoyl)-sn-glycero-3-phosphoethanolamine + S-adenosyl-L-methionine = 1,2-di-(9Z,12Z,15Z-octadecatrienoyl)-sn-glycero-3-phospho-N-methylethanolamine + S-adenosyl-L-homocysteine + H(+) [RHEA:70751]
  1-hexadecanoyl-2-(4Z,7Z,10Z,13Z,16Z,19Z-docosahexaenoyl)-sn-glycero-3-phospho-N-methylethanolamine + S-adenosyl-L-methionine = 1-hexadecanoyl-2-(4Z,7Z,10Z,13Z,16Z,19Z-docosahexaenoyl)-sn-glycero-3-phospho-N,N-dimethylethanolamine + S-adenosyl-L-homocysteine + H(+) [RHEA:70767]
  1,2-di-(9Z,12Z,15Z-octadecatrienoyl)-sn-glycero-3-phospho-N-methylethanolamine + S-adenosyl-L-methionine = 1,2-di-(9Z,12Z,15Z-octadecatrienoyl)-sn-glycero-3-phospho-N,N-dimethylethanolamine + S-adenosyl-L-homocysteine + H(+) [RHEA:70755]
  1,2-di-(9Z,12Z-octadecadienoyl)-sn-glycero-3-phosphoethanolamine + S-adenosyl-L-methionine = 1,2-di-(9Z,12Z-octadecadienoyl)-sn-glycero-3-phospho-N-methylethanolamine + S-adenosyl-L-homocysteine + H(+) [RHEA:70739]
  1,2-di-(9Z,12Z,15Z-octadecatrienoyl)-sn-glycero-3-phospho-N,N-dimethylethanolamine + S-adenosyl-L-methionine = 1,2-di-(9Z,12Z,15Z-octadecatrienoyl)-sn-glycero-3-phosphocholine + S-adenosyl-L-homocysteine + H(+) [RHEA:70759]
  1,2-di-(9Z-octadecenoyl)-sn-glycero-3-phospho-N-methylethanolamine + S-adenosyl-L-methionine = 1,2-di-(9Z-octadecenoyl)-sn-glycero-3-phospho-N,N-dimethylethanolamine + S-adenosyl-L-homocysteine + H(+) [RHEA:46112]
  1,2-di-(9Z,12Z-octadecadienoyl)-sn-glycero-3-phospho-N-methylethanolamine + S-adenosyl-L-methionine = 1,2-di-(9Z,12Z-octadecadienoyl)-sn-glycero-3-phospho-N,N-dimethylethanolamine + S-adenosyl-L-homocysteine + H(+) [RHEA:70743]
  1,2-di-(9Z,12Z-octadecadienoyl)-sn-glycero-3-phospho-N,N-dimethylethanolamine + S-adenosyl-L-methionine = 1,2-di-(9Z,12Z-octadecadienoyl)-sn-glycero-3-phosphocholine + S-adenosyl-L-homocysteine + H(+) [RHEA:70747]
  1-hexadecanoyl-2-(4Z,7Z,10Z,13Z,16Z,19Z-docosahexaenoyl)-sn-glycero-3-phosphoethanolamine + S-adenosyl-L-methionine = 1-hexadecanoyl-2-(4Z,7Z,10Z,13Z,16Z,19Z-docosahexaenoyl)-sn-glycero-3-phospho-N-methylethanolamine + S-adenosyl-L-homocysteine + H(+) [RHEA:70763]
  1,2-di-(9Z-octadecenoyl)-sn-glycero-3-phosphoethanolamine + S-adenosyl-L-methionine = 1,2-di-(9Z-octadecenoyl)-sn-glycero-3-phospho-N-methylethanolamine + S-adenosyl-L-homocysteine + H(+) [RHEA:70619]
